Organism: Paenibacillus tyrphae. Proteins placed by automatic annotation (unreviewed entries).

Sub-pathway: N(2)-acetyl-L-ornithine from L-glutamate
Step 1 of 4: amino-acid N-acetyltransferase (EC 2.3.1.1); glutamate N-acetyltransferase (EC 2.3.1.35). Genes: argJ (ET33_04365, A0A081P3M3)
  L-glutamate + acetyl-CoA = N-acetyl-L-glutamate + CoA + H(+) [RHEA:24292]
  N(2)-acetyl-L-ornithine + L-glutamate = N-acetyl-L-glutamate + L-ornithine [RHEA:15349]
Step 2 of 4: acetylglutamate kinase (EC 2.7.2.8). Genes: argB (ET33_04370, A0A081P3M4)
  N-acetyl-L-glutamate + ATP = N-acetyl-L-glutamyl 5-phosphate + ADP [RHEA:14629]
Step 3 of 4: N-acetyl-gamma-glutamyl-phosphate reductase (EC 1.2.1.38). Genes: argC (ET33_04360, A0A081P3M2)
  N-acetyl-L-glutamate 5-semialdehyde + phosphate + NADP(+) = N-acetyl-L-glutamyl 5-phosphate + NADPH + H(+) [RHEA:21588]
Step 4 of 4: acetylornithine transaminase (EC 2.6.1.11). Genes: argD (ET33_04375, A0A081P3M5)
  N(2)-acetyl-L-ornithine + 2-oxoglutarate = N-acetyl-L-glutamate 5-semialdehyde + L-glutamate [RHEA:18049]

Sub-pathway: carbamoyl phosphate from bicarbonate
Step 1 of 1: carbamoyl-phosphate synthase (glutamine-hydrolyzing) (EC 6.3.5.5). Genes: carA (ET33_25625, A0A081P985)
  hydrogencarbonate + L-glutamine + 2 ATP + H2O = carbamoyl phosphate + L-glutamate + 2 ADP + phosphate + 2 H(+) [RHEA:18633]
  L-glutamine + H2O = L-glutamate + NH4(+) [RHEA:15889]
Step 1 of 1: carbamoyl-phosphate synthase (glutamine-hydrolyzing) (EC 6.3.5.5); carbamoyl-phosphate synthase (ammonia) (EC 6.3.4.16). Genes: carB (ET33_25630, A0A081P986)
  hydrogencarbonate + L-glutamine + 2 ATP + H2O = carbamoyl phosphate + L-glutamate + 2 ADP + phosphate + 2 H(+) [RHEA:18633]
  hydrogencarbonate + NH4(+) + 2 ATP = carbamoyl phosphate + 2 ADP + phosphate + 2 H(+) [RHEA:18029]

Sub-pathway: L-arginine from L-ornithine and carbamoyl phosphate
Step 2 of 3: argininosuccinate synthase (EC 6.3.4.5). Genes: argG (ET33_04385, A0A081P3M7)
  L-citrulline + L-aspartate + ATP = 2-(N(omega)-L-arginino)succinate + AMP + diphosphate + H(+) [RHEA:10932]
Step 3 of 3: argininosuccinate lyase (EC 4.3.2.1). Genes: argH (ET33_04390, A0A081P3M8), argH (ET33_32425, A0A081P781), argH (ET33_29610, A0A081P877)
  2-(N(omega)-L-arginino)succinate = fumarate + L-arginine [RHEA:24020]

Not placed at a step:
Other members. Genes: argR (ET33_21445, A0A081NWT4)

Pathway: L-arginine biosynthesis (amino-acid biosynthesis) in Paenibacillus tyrphae.
